Phytohormone action > brassinosteroid > perception and signal transduction
Cucumis sativus L., MapMan bin assignment (PLAZA 5.0)

Identifier: 11.3.2
Parent bin: Phytohormone action > brassinosteroid
Child terms with annotated genes: Phytohormone action > brassinosteroid > perception and signal transduction > receptor complex (15); Phytohormone action > brassinosteroid > perception and signal transduction > protein phosphatase (BSU/BSL) (3); Phytohormone action > brassinosteroid > perception and signal transduction > protein kinase (BIN2) (2); Phytohormone action > brassinosteroid > perception and signal transduction > transcription factor (BES/BZR) (4); Phytohormone action > brassinosteroid > perception and signal transduction > scaffold protein (TTL) (2)

Phytohormone action > brassinosteroid > perception and signal transduction > receptor complex (15):
- CsaV3_2G027990
- CsaV3_3G010190
- CsaV3_4G005980
- CsaV3_4G009310
- CsaV3_4G025850
- CsaV3_4G034230
- CsaV3_4G037140
- CsaV3_5G002850
- CsaV3_5G017160
- CsaV3_6G002890
- CsaV3_6G012760
- CsaV3_6G016540
- CsaV3_6G031680
- CsaV3_6G042190
- CsaV3_7G006290

Phytohormone action > brassinosteroid > perception and signal transduction > protein phosphatase (BSU/BSL) (3):
CsaV3_1G043930, CsaV3_6G038590, CsaV3_6G037020

Phytohormone action > brassinosteroid > perception and signal transduction > protein kinase (BIN2) (2):
CsaV3_6G015280, CsaV3_6G050970

Phytohormone action > brassinosteroid > perception and signal transduction > transcription factor (BES/BZR) (4):
CsaV3_1G033010, CsaV3_2G028510, CsaV3_4G008150, CsaV3_6G045980

Phytohormone action > brassinosteroid > perception and signal transduction > scaffold protein (TTL) (2):
CsaV3_4G033180, CsaV3_7G005970
